Lanosterol biosynthesis in Chlorocebus sabaeus

Class: Terpene metabolism. Proteins placed by automatic annotation (unreviewed entries).

Sub-pathway: lanosterol from farnesyl diphosphate
Step 1 of 3: squalene synthase (EC 2.5.1.21). Genes: ENSCSAG00000016949.1 (A0A0D9RWK8)
  2 (2E,6E)-farnesyl diphosphate + NADPH + H(+) = squalene + 2 diphosphate + NADP(+) [RHEA:32295]
  2 (2E,6E)-farnesyl diphosphate + NADH + H(+) = squalene + 2 diphosphate + NAD(+) [RHEA:32299]
  presqualene diphosphate + NADPH + H(+) = squalene + diphosphate + NADP(+) [RHEA:22232]
  2 (2E,6E)-farnesyl diphosphate = presqualene diphosphate + diphosphate [RHEA:22672]
  presqualene diphosphate + NADH + H(+) = squalene + diphosphate + NAD(+) [RHEA:22228]
Step 2 of 3: squalene monooxygenase (EC 1.14.14.17). Genes: SQLE (A0A0D9RCQ9)
  squalene + reduced [NADPH--hemoprotein reductase] + O2 = (S)-2,3-epoxysqualene + oxidized [NADPH--hemoprotein reductase] + H2O + H(+) [RHEA:25282]
